(R)-pantothenate biosynthesis in Arabis alpina

Class: Cofactor biosynthesis. Proteins placed by automatic annotation (unreviewed entries).

Sub-pathway: (R)-pantoate from 3-methyl-2-oxobutanoate
Step 1 of 2: 3-methyl-2-oxobutanoate hydroxymethyltransferase (EC 2.1.2.11). Genes: AALP_Aa4g251200 (A0A087H5I9)
  (6R)-5,10-methylene-5,6,7,8-tetrahydrofolate + 3-methyl-2-oxobutanoate + H2O = 2-dehydropantoate + (6S)-5,6,7,8-tetrahydrofolate [RHEA:11824]
